MapMan bin: Protein biosynthesis > ribosome biogenesis > small ribosomal subunit (SSU) > SSU processome > pre-40S ribosomal subunit nuclear assembly > UtpB module > assembly factor (UTP12)
Species: Cenchrus purpureus
Database: MapMan bin assignment (PLAZA 5.0)
Identifier: 17.1.3.2.1.3.3
Parent bin: Protein biosynthesis > ribosome biogenesis > small ribosomal subunit (SSU) > SSU processome > pre-40S ribosomal subunit nuclear assembly > UtpB module

Genes assigned to this bin (4):
- GWHGAORA054470
- GWHGAORA054502
- GWHGAORA026259
- GWHGAORA054511
